# RNA biosynthesis > RNA polymerase II-dependent transcription > transcription co-activation > MEDIATOR complex > middle module > component MED31

Organism: Miscanthus sinensis
Source: MapMan bin assignment (PLAZA 5.0)

Genes assigned to this bin (3):
- Misin01G278600
- Misin07G271700
- Misin01G279100

Identifier: 15.3.4.4.2.6
Parent bin: RNA biosynthesis > RNA polymerase II-dependent transcription > transcription co-activation > MEDIATOR complex > middle module
